L-proline biosynthesis in Pterocles burchelli

Class: Amino-acid biosynthesis. Proteins placed by automatic annotation (unreviewed entries).

Sub-pathway: L-glutamate 5-semialdehyde from L-glutamate
Step 2 of 2: glutamate-5-semialdehyde dehydrogenase (EC 1.2.1.41); glutamate 5-kinase (EC 2.7.2.11). Genes: Aldh18a1 (PTEBUR_R05480, A0A7K5YYB3)
  L-glutamate 5-semialdehyde + phosphate + NADP(+) = L-glutamyl 5-phosphate + NADPH + H(+) [RHEA:19541]
  L-glutamate + ATP = L-glutamyl 5-phosphate + ADP [RHEA:14877]

Sub-pathway: L-glutamate 5-semialdehyde from L-ornithine
Step 1 of 1: ornithine aminotransferase (EC 2.6.1.13). Genes: Oat (PTEBUR_R05367, A0A7K5YTJ7)
  a 2-oxocarboxylate + L-ornithine = L-glutamate 5-semialdehyde + an L-alpha-amino acid [RHEA:13877]
  L-ornithine + 2-oxoglutarate = L-glutamate 5-semialdehyde + L-glutamate [RHEA:25160]

Sub-pathway: L-proline from L-glutamate 5-semialdehyde
Step 1 of 1: pyrroline-5-carboxylate reductase (EC 1.5.1.2). Genes: Pycr2 (PTEBUR_R03316, A0A7K5YMI7)
  L-proline + NAD(+) = (S)-1-pyrroline-5-carboxylate + NADH + 2 H(+) [RHEA:14105]
  L-proline + NADP(+) = (S)-1-pyrroline-5-carboxylate + NADPH + 2 H(+) [RHEA:14109]
Step 1 of 1: pyrroline-5-carboxylate reductase (EC 1.5.1.2). Genes: Pycr3 (PTEBUR_R06897, A0A7K5Z2E3)
  L-proline + NADP(+) = (S)-1-pyrroline-5-carboxylate + NADPH + 2 H(+) [RHEA:14109]
  L-proline + NAD(+) = (S)-1-pyrroline-5-carboxylate + NADH + 2 H(+) [RHEA:14105]
